A KEGG organism pathway
Organism: Spodoptera litura (tobacco cutworm) (Eukaryotes > Animals > Insects > Lepidoptera)
Derived from the reference map by orthology, which does not show that the pathway is active here.

## Interactions and regulation (reference wiring, genes placed by orthology)
* LOC111362911 activates the complex of RpL40 group (RpL40, RpS27A, 111354930 [UBB_C], 111355100 [UBB_C]) + Marf group (Marf, Miro, Tom70, 111350691 [FKBP8]) by ubiquitination.
* Smurf activates the complex of RpL40 group + Marf group by ubiquitination.
* Traf-like activates the complex of RpL40 group + Marf group by ubiquitination.
* 111357010 [MARCH5] activates the complex of RpL40 group + Marf group by ubiquitination.
* The complex of 111353330 [TOM40]/111353695 [TOM40]/111363568 [TOM40] + Tom70 + 111357886 [TOM20] activates 111352160 [SIAH1]/111359342 [SIAH1], ari-1 and Atg6.
* ari-1 activates the complex of RpL40 group + Marf group by ubiquitination.
* 111352160 [SIAH1]/111359342 [SIAH1] activates the complex of RpL40 group + Marf group by ubiquitination.
* Mul1 activates the complex of RpL40 group + Marf group by ubiquitination.
* IKKepsilon activates 111353570 [SQSTM1] by phosphorylation.
* 111353570 [SQSTM1] binds Atg8/111362750 [GABARAP]/111348951 [MAP1LC].
* Usp30 inhibits Marf group.
* Marf group binds 111353570 [SQSTM1].
* Marf binds Opa1.
* CkIIalpha/CkIIbeta inhibits 111351051 [FUNDC1]/111352867 [FUNDC1] by phosphorylation.
* 111351051 [FUNDC1]/111352867 [FUNDC1] binds Atg8/111362750 [GABARAP]/111348951 [MAP1LC].
* Src64B inhibits 111351051 [FUNDC1]/111352867 [FUNDC1] by phosphorylation.
* Pgam5 inhibits 111351051 [FUNDC1]/111352867 [FUNDC1] by dephosphorylation.
* BNIP3 binds Atg8/111362750 [GABARAP]/111348951 [MAP1LC].
* LOC111348987 activates eIF2alpha by phosphorylation.
* eIF2alpha activates crc.
* Ras85D/Ras64B/111365028 [MRAS] indirectly activates 111350273 [HIF1A].
* 111350273 [HIF1A] induces expression of BNIP3.
* bsk activates Jra by phosphorylation.
* 111350691 [FKBP8] binds Atg8/111362750 [GABARAP]/111348951 [MAP1LC].
* Mul1 binds Atg8/111362750 [GABARAP]/111348951 [MAP1LC].
* 111354663 [SAM50]/111362591 [SAM50] binds Atg8/111362750 [GABARAP]/111348951 [MAP1LC].
* Phb2 binds Atg8/111362750 [GABARAP]/111348951 [MAP1LC].
* 111363938 [MTX] binds Atg8/111362750 [GABARAP]/111348951 [MAP1LC].
* Rabex-5 activates Rab5.
* The complex of Mon1 + Ccz1 activates Rab7/111352549 [RAB7A].
* Fis1 activates Tbc1d15-17.
* Tbc1d15-17 activates Rab7/111352549 [RAB7A].

## Genes
* 111362232: uncharacterized protein LOC111362232 isoform X1 [K17985]
* 111353330: mitochondrial import receptor subunit TOM40 homolog [K11518]
* 111353695: mitochondrial import receptor subunit TOM40 homolog [K11518]
* 111363568: mitochondrial import receptor subunit TOM40 homolog 1-like [K11518]
* 111357886: mitochondrial import receptor subunit TOM20 homolog [K17770]
* Tom70 (111348148): mitochondrial import receptor subunit TOM70 [K17768]
* 111357010: E3 ubiquitin-protein ligase MARCH5 isoform X1 [K10660; EC 2.3.2.27]
* Traf-like (111354513): TNF receptor-associated factor 3-like [K03173; EC 2.3.2.27]
* Smurf (111359400): E3 ubiquitin-protein ligase SMURF1 [K04678; EC 2.3.2.26]
* LOC111362911 (111362911): E3 ubiquitin-protein ligase AMFR-like isoform X1 [K10636; EC 2.3.2.36]
* Mul1 (111351576): mitochondrial ubiquitin ligase activator of nfkb 1-A [K15688; EC 2.3.2.27]
* 111352160: E3 ubiquitin-protein ligase SIAH1-like [K04506; EC 2.3.2.27]
* 111359342: E3 ubiquitin-protein ligase SIAH1-like [K04506; EC 2.3.2.27]
* ari-1 (111354953): potential E3 ubiquitin-protein ligase ariadne-1 [K11968; EC 2.3.2.31]
* Marf (111351690): transmembrane GTPase Marf [K06030; EC 3.6.5.-]
* Miro (111351813): mitochondrial Rho GTPase isoform X1 [K07870; EC 3.6.5.-]
* RpL40 (111348565): ubiquitin-60S ribosomal protein L40 [K02927]
* RpS27A (111357428): ubiquitin-40S ribosomal protein S27a [K02977]
* 111354930: polyubiquitin-C [K08770]
* 111355100: polyubiquitin-C-like [K08770]
* 111353570: protein ref(2)P-like isoform X1 [K14381]
* IKKepsilon (111363019): LOW QUALITY PROTEIN: serine/threonine-protein kinase TBK1 [K05410; EC 2.7.11.10]
* Atg8 (111359151): gamma-aminobutyric acid receptor-associated protein [K08341]
* 111362750: gamma-aminobutyric acid receptor-associated protein [K08341]
* 111348951: autophagy-related protein 8-like [K10435]
* Atg6 (111358031): beclin-1-like protein [K08334]
* 111348750: ubiquitin carboxyl-terminal hydrolase 8 isoform X1 [K11839; EC 3.4.19.12]
* Usp30 (111364967): ubiquitin carboxyl-terminal hydrolase 30 homolog [K11851; EC 3.4.19.12]
* Pgam5 (111360006): serine/threonine-protein phosphatase Pgam5, mitochondrial isoform X1 [K15637; EC 3.1.3.16]
* CkIIalpha (111353121): casein kinase II subunit alpha isoform X1 [K03097; EC 2.7.11.1]
* CkIIbeta (111357214): casein kinase II subunit beta [K03115]
* Src64B (111358793): tyrosine-protein kinase Src64B [K05704; EC 2.7.10.2]
* 111351051: FUN14 domain-containing protein 1-like [K17986]
* 111352867: FUN14 domain-containing protein 1-like isoform X1 [K17986]
* BNIP3 (111359929): BCL2/adenovirus E1B 19 kDa protein-interacting protein 3 isoform X1 [K15464]
* 111350691: peptidyl-prolyl cis-trans isomerase FKBP8-like [K09574; EC 5.2.1.8]
* 111354663: sorting and assembly machinery component 50 homolog A-like [K07277]
* 111362591: sorting and assembly machinery component 50 homolog isoform X1 [K07277]
* Phb2 (111356647): prohibitin-2 [K17081]
* 111363938: metaxin-1 [K17776]
* LOC111348987 (111348987): eukaryotic translation initiation factor 2-alpha kinase isoform X1 [K08860; EC 2.7.11.1]
* eIF2alpha (111350922): eukaryotic translation initiation factor 2 subunit 1 [K03237]
* crc (111358736): activating transcription factor of chaperone [K04374]
* bsk (111354082): stress-activated protein kinase JNK isoform X1 [K04440; EC 2.7.11.24]
* Jra (111363758): transcription factor AP-1 [K04448]
* Ras85D (111354928): LOW QUALITY PROTEIN: GTPase HRas-like [K07827]
* 111365028: ras-related protein M-Ras-like [K07831]
* Ras64B (111348932): ras-like protein 2 [K07830]
* 111350273: hypoxia-inducible factor 1-alpha-like isoform X1 [K08268]
* foxo (111355864): forkhead box protein O-like isoform X1 [K09408]
* Mitf (111363238): transcription factor EB isoform X1 [K09105]
* Rabex-5 (111352157): uncharacterized protein LOC111352157 isoform X1 [K20131]
* Rab5 (111352211): ras-related protein Rab-5B isoform X1 [K07888]
* Mon1 (111364763): protein SAND [K20195]
* Ccz1 (111347749): vacuolar fusion protein CCZ1 homolog [K27045]
* 111352549: ras-related protein Rab-7a [K07897; EC 3.6.5.2]
* Rab7 (111352557): ras-related protein Rab-7a [K07897; EC 3.6.5.2]
* Tbc1d15-17 (111348102): TBC1 domain family member 15 isoform X1 [K20168]
* Fis1 (111352637): mitochondrial fission 1 protein [K17969]
* Atg9 (111360606): autophagy-related protein 9A [K17907]
* Opa1 (111358012): dynamin-like 120 kDa protein, mitochondrial isoform X1 [K17079; EC 3.6.5.5]
* TER94 (111351604): transitional endoplasmic reticulum ATPase TER94 [K13525]

Name of this pathway: Mitophagy - animal - Spodoptera litura (tobacco cutworm)
KEGG pathway sliu04137
Class: Cellular Processes > Transport and catabolism

Mitochondria act as the energy powerhouse of the cell, and are essential for eukaryotic cells to grow and function normally. However, deleterious byproducts of oxidative phosphorylation process called reactive oxidative species (ROS) lead to mitochondrial dysfunction. If the damage is too excessive to be repaired, such mitochondria are selectively recognized and targeted for degradation by a specific mode of autophagy, termed mitophagy. The loss of the mitochondrial membrane potential can induce mitophagy, involving the kinase PINK1 and the E3 ligase Parkin. PINK1 serves as the sensor for the mitochondrial depolarization and recruits Parkin, followed by ubiquitin-dependent recruitment of mitophagy receptors. There are also several PINK1/Parkin-independent mitophagy pathways, in which a group of LIR-containing receptors are required in response to different stimuli. Mitophagy contributes to the maintenance of a healthy mitochondrial network and the prevention of programmed cell death.
